Pathway: Peroxisome - Ictalurus furcatus (blue catfish)
KEGG pathway ifu04146
Organism: Ictalurus furcatus (blue catfish) (Eukaryotes > Animals > Fishes > Siluriformes)
Derived from the reference map by orthology, which does not show that the pathway is active here.
Class: Cellular Processes > Transport and catabolism

Interactions and regulation (reference wiring, genes placed by orthology)
  pex1 is linked to pex6 (relation type not given).
  pex6 is linked to pex26 (relation type not given).
  pex7 is linked to pex5/pex5la/pex5lb (relation type not given).
  pex5/pex5la/pex5lb is linked to pex14 (relation type not given).
  pex13 is linked to pex14 (relation type not given).

Genes
  idh2 (128606812): isocitrate dehydrogenase [NADP], mitochondrial [K00031; EC 1.1.1.42]
  idh1 (128608725): isocitrate dehydrogenase [NADP] cytoplasmic [K00031; EC 1.1.1.42]
  xdh (128612543): xanthine dehydrogenase/oxidase isoform X1 [K00106; EC 1.17.1.4, 1.17.3.2]
  acox3 (128610120): peroxisomal acyl-coenzyme A oxidase 3 [K00232; EC 1.3.3.6]
  acox1 (128615290): peroxisomal acyl-coenzyme A oxidase 1 isoform X1 [K00232; EC 1.3.3.6]
  ddo (128612943): D-aspartate oxidase [K00272; EC 1.4.3.1]
  128599261: D-amino-acid oxidase [K00273; EC 1.4.3.3]
  pipox (128621622): peroxisomal sarcosine oxidase [K00306; EC 1.5.3.1, 1.5.3.7]
  paox (128605642): peroxisomal N(1)-acetyl-spermine/spermidine oxidase [K00308; EC 1.5.3.13]
  phyh (128622973): phytanoyl-CoA dioxygenase, peroxisomal [K00477; EC 1.14.11.18]
  crata (128603463): carnitine O-acetyltransferase isoform X1 [K00624; EC 2.3.1.7]
  zgc:154046 (128607498): carnitine O-acetyltransferase-like [K00624; EC 2.3.1.7]
  cratb (128618201): carnitine O-acetyltransferase b [K00624; EC 2.3.1.7]
  gnpat2 (128618705): dihydroxyacetone phosphate acyltransferase [K00649; EC 2.3.1.42]
  gnpat (128619338): dihydroxyacetone phosphate acyltransferase [K00649; EC 2.3.1.42]
  128625280: acyl-coenzyme A amino acid N-acyltransferase 2 [K00659; EC 2.3.1.65, 3.1.2.27, 3.1.2.2]
  agps (128608900): alkyldihydroxyacetonephosphate synthase, peroxisomal [K00803; EC 2.5.1.26]
  agxta (128614518): alanine--glyoxylate and serine--pyruvate aminotransferase a [K00830; EC 2.6.1.44, 2.6.1.45, 2.6.1.51]
  agxtb (128621363): alanine--glyoxylate and serine--pyruvate aminotransferase b [K00830; EC 2.6.1.44, 2.6.1.45, 2.6.1.51]
  mvk (128625476): mevalonate kinase isoform X1 [K00869; EC 2.7.1.36]
  mlycd (128606587): malonyl-CoA decarboxylase, mitochondrial [K01578; EC 4.1.1.9]
  hmgcl (128612479): hydroxymethylglutaryl-CoA lyase, mitochondrial isoform X1 [K01640; EC 4.1.3.4]
  amacr (128622503): alpha-methylacyl-CoA racemase [K01796; EC 5.1.99.4]
  acsl4b (128603739): long-chain-fatty-acid--CoA ligase 4b [K01897; EC 6.2.1.3]
  acsl1a (128604107): long-chain-fatty-acid--CoA ligase 1a isoform X1 [K01897; EC 6.2.1.3]
  acsl2 (128607436): long-chain-fatty-acid--CoA ligase 1 [K01897; EC 6.2.1.3]
  acsl4a (128611415): long-chain-fatty-acid--CoA ligase 4 [K01897; EC 6.2.1.3]
  acsl5 (128617225): long-chain-fatty-acid--CoA ligase 5 [K01897; EC 6.2.1.3]
  acsl1b (128618696): long-chain-fatty-acid--CoA ligase 1b [K01897; EC 6.2.1.3]
  acsl6 (128622405): long-chain-fatty-acid--CoA ligase 6 isoform X1 [K01897; EC 6.2.1.3]
  acsl3b (128624162): long-chain-fatty-acid--CoA ligase 3b [K01897; EC 6.2.1.3]
  nudt12 (128607797): peroxisomal NADH pyrophosphatase NUDT12 isoform X1 [K03426; EC 3.6.1.22]
  cat (128617994): catalase isoform X1 [K03781; EC 1.11.1.6]
  sod2 (128601258): superoxide dismutase [Mn], mitochondrial [K04564; EC 1.15.1.1]
  sod1 (128620032): superoxide dismutase [Cu-Zn] [K04565; EC 1.15.1.1]
  abcd1 (128608175): ATP-binding cassette sub-family D member 1 isoform X1 [K05675; EC 7.6.2.4]
  abcd2 (128623662): ATP-binding cassette sub-family D member 2 [K05676; EC 7.6.2.4]
  abcd3a (128611554): ATP-binding cassette sub-family D member 3a isoform X1 [K05677; EC 7.6.2.4]
  abcd4 (128625361): ATP-binding cassette sub-family D member 4 isoform X1 [K05678; EC 7.6.2.8]
  crot (128599574): peroxisomal carnitine O-octanoyltransferase [K05940; EC 2.3.1.137]
  pex2 (128599866): peroxin-2 [K06664; EC 2.3.2.27, 2.3.2.36]
  acaa1 (128599778): 3-ketoacyl-CoA thiolase, peroxisomal [K07513; EC 2.3.1.16]
  ehhadh (128608419): peroxisomal bifunctional enzyme isoform X1 [K07514; EC 4.2.1.17, 1.1.1.35, 5.3.3.8]
  pecr (128603088): peroxisomal trans-2-enoyl-CoA reductase isoform X1 [K07753; EC 1.3.1.38]
  ephx2 (128612904): bifunctional epoxide hydrolase 2 [K08726; EC 3.3.2.10, 3.1.3.76]
  slc27a2a (128607139): solute carrier family 27 member 2a [K08746; EC 6.2.1.-, 6.2.1.3]
  128607140: long-chain fatty acid transport protein 2 isoform X1 [K08746; EC 6.2.1.-, 6.2.1.3]
  128617690: long-chain fatty acid transport protein 2 [K08746; EC 6.2.1.-, 6.2.1.3]
  scp2a (128609741): sterol carrier protein 2 [K08764; EC 2.3.1.176]
  dhrs4 (128610272): dehydrogenase/reductase SDR family member 4 [K11147; EC 1.1.-.-]
  prdx5 (128622869): peroxiredoxin-5, mitochondrial [K11187; EC 1.11.1.24]
  hao2 (128609139): hydroxyacid oxidase 2 [K11517; EC 1.1.3.15]
  hao1 (128612779): hydroxyacid oxidase 1 [K11517; EC 1.1.3.15]
  acot8 (128624953): acyl-coenzyme A thioesterase 8 isoform X1 [K11992; EC 3.1.2.27]
  hacl1 (128609235): 2-hydroxyacyl-CoA lyase 1 [K12261; EC 4.1.2.63]
  hsd17b4 (128607804): peroxisomal multifunctional enzyme type 2 isoform X1 [K12405; EC 1.1.1.-, 4.2.1.107, 4.2.1.119]
  128615146: delta(3,5)-Delta(2,4)-dienoyl-CoA isomerase, mitochondrial [K12663; EC 5.3.3.21]
  ech1 (128623952): delta(3,5)-Delta(2,4)-dienoyl-CoA isomerase, mitochondrial isoform X1 [K12663; EC 5.3.3.21]
  decr2 (128605332): peroxisomal 2,4-dienoyl-CoA reductase [(3E)-enoyl-CoA-producing] isoform X1 [K13237; EC 1.3.1.124]
  eci2 (128614715): enoyl-CoA delta isomerase 2, mitochondrial isoform X1 [K13239; EC 5.3.3.8]
  128621605: nitric oxide synthase, inducible-like [K13241; EC 1.14.13.39]
  128621616: nitric oxide synthase, inducible-like [K13241; EC 1.14.13.39]
  pmvk (128623986): phosphomevalonate kinase [K13273; EC 2.7.4.2]
  prdx2 (128602139): peroxiredoxin-2 [K13279; EC 1.11.1.24]
  prdx1 (128609747): peroxiredoxin-1 [K13279; EC 1.11.1.24]
  128602978: glutathione S-transferase kappa 1 [K13299; EC 2.5.1.18]
  128603064: glutathione S-transferase kappa 1 [K13299; EC 2.5.1.18]
  pex16 (128606534): peroxin-16 [K13335]
  pex3 (128621997): peroxisomal biogenesis factor 3 [K13336]
  pex19 (128609844): peroxin-19 [K13337]
  pex1 (128600336): peroxisome biogenesis factor 1 [K13338; EC 3.6.4.-]
  pex6 (128614003): peroxisomal ATPase PEX6 [K13339; EC 3.6.4.-]
  pex26 (128623411): peroxin-26 [K13340]
  pex7 (128601170): peroxin-7 [K13341]
  pex5 (128608083): peroxisomal biogenesis factor 5 isoform X1 [K13342]
  pex5la (128614510): PEX5-related protein isoform X1 [K13342]
  pex5lb (128624337): PEX5-related protein [K13342]
  pex14 (128618891): peroxisomal membrane protein PEX14 [K13343]
  pex13 (128612667): peroxin-13 [K13344]
  pex12 (128603395): peroxin-12 [K13345]
  pex10 (128607572): peroxin-10 [K13346; EC 2.3.2.27]
  pxmp2 (128598990): peroxisomal membrane protein 2 [K13347]
  128614104: mpv17-like protein 2 [K13348]
  mpv17l (128603152): Mpv17-like protein [K13349]
  si:ch211-120k19.1 (128610553): Mpv17-like protein [K13349]
  128615325: Mpv17-like protein [K13349]
  pxmp4 (128615061): peroxisomal membrane protein 4 [K13350]
  pex11a (128602793): peroxin-11A [K13351]
  pex11b (128615378): peroxin-11B [K13352]
  pex11g (128613415): peroxin-11C [K13353]
  slc25a17l (128600468): solute carrier family 25 (peroxisomal adenine nucleotide transporter), member 17 [K13354]
  nudt19 (128602650): nucleoside diphosphate-linked moiety X motif 19 [K13355; EC 3.6.1.77]
  far1 (128611682): fatty acyl-CoA reductase 1 [K13356; EC 1.2.1.84]
  si:dkey-97m3.1 (128623490): fatty acyl-CoA reductase 1 [K13356; EC 1.2.1.84]
  nudt7 (128611812): peroxisomal coenzyme A diphosphatase NUDT7 [K17879; EC 3.6.1.77]
